UDP-N-acetyl-alpha-D-glucosamine biosynthesis in Leucobacter luti

Class: Nucleotide-sugar biosynthesis. Proteins placed by automatic annotation (unreviewed entries).

Sub-pathway: UDP-N-acetyl-alpha-D-glucosamine from N-acetyl-alpha-D-glucosamine 1-phosphate
Step 1 of 1: UDP-N-acetylglucosamine diphosphorylase (EC 2.7.7.23); glucosamine-1-phosphate N-acetyltransferase (EC 2.3.1.157). Genes: glmU (EV139_0465, A0A4Q7U6Q9), glmU (EDF62_2166, A0A4R6RWW5)
  N-acetyl-alpha-D-glucosamine 1-phosphate + UTP + H(+) = UDP-N-acetyl-alpha-D-glucosamine + diphosphate [RHEA:13509]
  alpha-D-glucosamine 1-phosphate + acetyl-CoA = N-acetyl-alpha-D-glucosamine 1-phosphate + CoA + H(+) [RHEA:13725]
